2763669.3 (emmamglass/ProbioticsAndWomensHealth): Lysine biosynthesis
Organism: Qiania dongpingensis
13 reactions and 24 genes.
The model file names no subsystems; reactions are grouped by the subsystem or pathway that their identifiers have in BiGG, VMH, KEGG or MetaCyc, so a group may be only a fragment of its pathway.
Gene identifiers with a prefix, such as roc:HF520_15070, appear to be sequence matches in KEGG and can belong to other species.

reaction | equation | compartment | EC | gene rule | PMID
rxn01972_c: N6-Acetyl-LL-2,6-diaminoheptanedioate amidohydrolase | N-acetyl-LL-2,6-diaminopimelate + H2O <=> LL-2,6-Diaminopimelate + Acetate | cytosol | 3.5.1.47 | roc:HF520_15070 | -
rxn24414_c: Ll-Dap Aminotransferase | 2-Oxoglutarate + LL-2,6-Diaminopimelate => tetrahydrodipicolinate + H2O + L-Glutamate + H+ | cytosol | 2.6.1.83 | eel:EUBELI_00672 or cbol:CGC65_11105 | -
rxn03087_c: N-Succinyl-L-2,6-Diaminoheptanedioate:2-Oxoglutarate Amino-Transferase | 2-Oxoglutarate + N-Succinyl-L-2,6-diaminopimelate <=> N-Succinyl-L-2-amino-6-oxopimelate + L-Glutamate | cytosol | 2.6.1.17 | bpro:PMF13cell1_02456 | -
rxn17384_c: 2-Aminoadipic Aminotransferase | L-2-Aminoadipate + 2-Oxoglutarate <=> 2-Oxoadipate + L-Glutamate | cytosol | 2.6.1.39 | hhl:Halha_1641 or dmi:Desmer_3639 or bpro:PMF13cell1_04093 or iho:Igni_0859 or cpr:CPR_1924 or clj:CLJU_c29430 | -
rxn03086_c: Acetyl-L,L-diaminopimelate aminotransferase | 2-Oxoglutarate + N-acetyl-LL-2,6-diaminopimelate <=> L-Glutamate + L-2-Acetamido-6-oxopimelate | cytosol | 2.6.1.- | stea:C0679_14595 | -
rxn03030_c: Acetyl-CoA:L-2,3,4,5-tetrahydrodipicolinate N2-acetyltransferase | H2O + Acetyl-CoA + tetrahydrodipicolinate <=> L-2-Acetamido-6-oxopimelate + CoA | cytosol | 2.3.1.89 | panc:E2636_10900 | -
rxn27816_c: (S)-2,3,4,5-tetrahydropyridine-2,6-dicarboxylate:NAD(P)+ oxidoreductase | NAD + tetrahydrodipicolinate <=> Dihydrodipicolinate + NADH + H+ | cytosol | 1.3.1.26 | rum:CK1_24380 | -
rxn27815_c: (S)-2,3,4,5-tetrahydropyridine-2,6-dicarboxylate:NAD(P)+ oxidoreductase | NADP + tetrahydrodipicolinate <=> NADPH + H+ + Dihydrodipicolinate | cytosol | 1.3.1.26 | rum:CK1_24380 | -
rxn01973_c: N-Succinyl-LL-2,6-diaminoheptanedioate amidohydrolase | N-Succinyl-L-2,6-diaminopimelate + H2O <=> Succinate + LL-2,6-Diaminopimelate | cytosol | 3.5.1.18 | thef:E1B22_10405 or psab:PSAB_21170 or tli:Tlie_0019 | -
rxn27789_c: DAPE | LL-2,6-Diaminopimelate <=> meso-2,6-Diaminopimelate | cytosol | 5.1.1.7 | bprs:CK3_04450 | -
rxn02011_c: Udp-N-Acetylmuramoyl-L-Alanyl-D-Glutamate:(L)-Meso-2,6-Diaminoheptanedioate Gamma-Ligase (Adp-Forming) | ATP + meso-2,6-Diaminopimelate + UDP-N-acetylmuramoyl-L-alanyl-D-glutamate => UDP-N-acetylmuramoyl-L-alanyl-D-gamma-glutamyl-meso-2-6-diaminopimelate + ADP + Phosphate + H+ | cytosol | 6.3.2.13 | csh:Closa_2129 | -
rxn13914_c: UDP-N-acetylmuramoyl-L-alanyl-D-glutamyl-meso-2,6-diaminopimeloyl-D-alanyl-D-alanine synthetase | Ala-Ala + UDP-N-acetylmuramoyl-L-alanyl-D-gamma-glutamyl-meso-2-6-diaminopimelate + ATP <=> UDP-N-acetylmuramoyl-L-alanyl-D-glutamyl-6-carboxy-L-lysyl-D-alanyl- D-alanine + ADP + Phosphate + H+ | cytosol | 6.3.2.10, 6.3.2.15 | csh:Closa_2128 or slac:SKTS_14590 or halk:CUU95_12670 or hmo:HM1_1592 | -
rxn27788_c: DAP-decarboxylase | H+ + meso-2,6-Diaminopimelate => CO2 + L-Lysine | cytosol | 4.1.1.20 | caer:CSV91_01285 or rho:RHOM_05420 | -